cardiolipin biosynthesis I

Organism: Bacillus subtilis 168
Source: BsubCyc 2.6
This pathway was predicted computationally in this organism.

Identifier: PWY-5668
Pathway class: Cardiolipin Biosynthesis
Linked pathways: a CDP-diacylglycerol -> CDP-diacylglycerol biosynthesis I; dihydroxyacetone phosphate -> glycolysis I (from glucose-6P)
Evidence: computational

Reactions in order:
1. a CDP-diacylglycerol + sn-glycerol 3-phosphate => CMP + a phosphatidylglycerophosphate + H+ (EC 2.7.8.5; PHOSPHAGLYPSYN-RXN)
   enzyme: CDP-diacylglycerol-glycerol-3-phosphate 3-phosphatidyltransferase, encoded by pgsA (BSU16920)
2. a phosphatidylglycerophosphate + H2O => a phosphatidylglycerol + phosphate (EC 3.1.3.27; PGPPHOSPHA-RXN)
   enzyme: putative phosphatidylglycerophosphatase A, encoded by yutG (BSU32280)
   enzyme: putative phosphatidylglycerophosphatase, encoded by ypjQ (BSU21830)
3. 2 phosphatidylglycerol => a cardiolipin + glycerol (EC 2.7.8; CARDIOLIPSYN-RXN)
   enzyme: cardiolipin synthetase, encoded by ywiE (BSU37240), clsB (BSU37190)
   enzyme: cardiolipin synthase, encoded by clsA (BSU36590)

Genes (6): pgsA, yutG, ypjQ, clsC, clsB, clsA
